Malonyl-CoA biosynthesis in Allostigmatella erecta

Class: Lipid metabolism. Proteins placed by automatic annotation (unreviewed entries).

Sub-pathway: malonyl-CoA from acetyl-CoA
Step 1 of 1: biotin carboxylase (EC 6.3.4.14). Genes: SAMN05443639_102496 (A0A1I0DF34)
  N(6)-biotinyl-L-lysyl-[protein] + hydrogencarbonate + ATP = N(6)-carboxybiotinyl-L-lysyl-[protein] + ADP + phosphate + H(+) [RHEA:13501]
Step 1 of 1: acetyl-CoA carboxytransferase (EC 2.1.3.15). Genes: accA (SAMN05443639_101287, A0A1H9ZG86), accD (SAMN05443639_103120, A0A1I0EU07)
  N(6)-carboxybiotinyl-L-lysyl-[protein] + acetyl-CoA = N(6)-biotinyl-L-lysyl-[protein] + malonyl-CoA [RHEA:54728]

Not placed at a step:
Other members. Genes: SAMN05443639_105137 (A0A1I0HUL9)
